Organism: Pantoea rodasii. Proteins placed by automatic annotation (unreviewed entries).

Other members. Genes: glgX (PRCB_24745, A0A2M9W4A8)

Pathway: glycogen degradation (glycan degradation) in Pantoea rodasii.
